Organism: Spirodela polyrhiza
Source: MapMan bin assignment (PLAZA 5.0)

Bridging factor (2):
Spipo0G0022800, Spipo20G0003800

Retrotranslocase (3):
Spipo18G0006000, Spipo7G0017000, Spipo14G0051100

MapMan bin: Protein homeostasis > ubiquitin-proteasome system > membrane-associated protein degradation > ER-associated protein degradation (ERAD) > substrate extraction
Identifier: 19.2.4.2.2
Parent bin: Protein homeostasis > ubiquitin-proteasome system > membrane-associated protein degradation > ER-associated protein degradation (ERAD)
Child terms with annotated genes: Protein homeostasis > ubiquitin-proteasome system > membrane-associated protein degradation > ER-associated protein degradation (ERAD) > substrate extraction > substrate-to-CDC48 bridging factor (PUX1) (2); Protein homeostasis > ubiquitin-proteasome system > membrane-associated protein degradation > ER-associated protein degradation (ERAD) > substrate extraction > membrane protein retrotranslocase (DFM1) (3)
